Organism: Colwellia psychrerythraea 34H. Proteins placed by automatic annotation (unreviewed entries).

Sub-pathway: sulfite from sulfate
Step 2 of 3: adenylyl-sulfate kinase (EC 2.7.1.25). Genes: cysC (CPS_2145, Q482Z7)
  adenosine 5'-phosphosulfate + ATP = 3'-phosphoadenylyl sulfate + ADP + H(+) [RHEA:24152]
Step 3 of 3: phosphoadenylyl-sulfate reductase (thioredoxin) (EC 1.8.4.8). Genes: cysH (CPS_4761, Q47UW7)
  [thioredoxin]-disulfide + sulfite + adenosine 3',5'-bisphosphate + 2 H(+) = [thioredoxin]-dithiol + 3'-phosphoadenylyl sulfate [RHEA:11724]

Sub-pathway: hydrogen sulfide from sulfite (NADPH route)
Step 1 of 1: assimilatory sulfite reductase (NADPH) (EC 1.8.1.2). Genes: cysJ (CPS_4759, Q47UW9)
  hydrogen sulfide + 3 NADP(+) + 3 H2O = sulfite + 3 NADPH + 4 H(+) [RHEA:13801]

Pathway: hydrogen sulfide biosynthesis (sulfur metabolism) in Colwellia psychrerythraea 34H.
